One subsystem of EMBL GEMs Methyloversatilis discipulorum FAM1, a genome-scale metabolic model of Methyloversatilis discipulorum FAM1: 17 reactions and 6 genes.
The model file names no subsystems; reactions are grouped by the subsystem or pathway that their identifiers have in BiGG, VMH, KEGG or MetaCyc, so a group may be only a fragment of its pathway.

- O2 + Catechol -> 2-Hydroxymuconate semialdehyde in the cytosol. Catechol 2 3 dioxygenase (EC 1.13.11.2), encoded by METFAM1_RS0117245.
- H2O + NAD+ + 2-Hydroxymuconate semialdehyde -> 3 H+ + NADH + 2-Hydroxymuconate in the cytosol. 2 Hydroxymuconate semialdehyde (EC 1.2.1.85), encoded by METFAM1_RS0117160.
- 2-Hydroxymuconate <-> 4-oxalocrotonate in the cytosol. 4 oxalocrotonate tautomerase (EC 5.3.2.6), encoded by METFAM1_RS0117195.
- H+ + 4-oxalocrotonate -> CO2 + 2-Oxopent-4-enoate in the cytosol. 4 oxalocrotonate decarboxylase, no gene assigned.
- H2O + 2-Hydroxymuconate semialdehyde -> Formate + 2 H+ + 2-Oxopent-4-enoate in the cytosol. 2 hydroxymuconic semi aldehyde (EC 3.7.1.9), encoded by METFAM1_RS0117165.
- H+ + NADH + O2 + P-methyltoluene -> H2O + NAD+ + 4-methylbenzyl alcohol in the cytosol. Toluene monooxygenase  pWW0 (EC 1.14.13.-), no gene assigned.
- NAD+ + 4-methylbenzyl alcohol -> H+ + NADH + P-methylbenzaldehyde in the cytosol. Benzyl alcohol dehydrogenase (EC 1.1.1.90), no gene assigned.
- H2O + NAD+ + P-methylbenzaldehyde -> 2 H+ + NADH + P-toluate in the cytosol. Benzaldehyde dehydrogenase (EC 1.2.1.28, 1.2.1.3, 1.2.1.7), no gene assigned.
- H+ + NADH + O2 + P-toluate -> NAD+ + Cis-1,2-Dihydroxy-4-methylcyclohexa-3,5-diene-1-carboxylate in the cytosol. Benzoate 1 2 dioxygenase (EC 1.14.12.-), no gene assigned.
- NAD+ + Cis-1,2-Dihydroxy-4-methylcyclohexa-3,5-diene-1-carboxylate -> CO2 + NADH + 4-Methylcatechol in the cytosol. 1 2 dihydrodihydroxybenzoate dehydrogenase (EC 1.3.1.67), no gene assigned.
- O2 + 4-Methylcatechol -> H+ + 2-Hydroxy-5-methyl-cis,cis-muconic semialdehyde in the cytosol. Catechol 2 3 dioxygenase (EC 1.13.11.2), encoded by METFAM1_RS0117245.
- H2O + NAD+ + 2-Hydroxy-5-methyl-cis,cis-muconic semialdehyde -> 2 H+ + NADH + 2-Hydroxy-5-methyl-cis,cis-muconate in the cytosol. 2 Hydroxymuconate semialdehyde (EC 1.2.1.85), encoded by METFAM1_RS0117160.
- 2-Hydroxy-5-methyl-cis,cis-muconate <-> 2-oxo-5-methyl-cis-muconate in the cytosol. 4 oxalocrotonate tautomerase  pXylene (EC 5.3.2.6), encoded by METFAM1_RS0117195.
- H+ + 2-oxo-5-methyl-cis-muconate -> CO2 + 2-Hydroxy-cis-hex-2,4-dienoate in the cytosol. 4 oxalocrotonate decarboxylase p xylene (EC 4.1.1.77), no gene assigned.
- H2O + 2-Hydroxy-cis-hex-2,4-dienoate -> 4-Hydroxy-2-oxohexanoic acid in the cytosol. 2 oxopent 4 enoate hydratase p xylene (EC 4.2.1.132), encoded by dmpE.
- 4-Hydroxy-2-oxohexanoic acid -> Propanal + Pyruvate in the cytosol. 4-hydroxy-2-oxopentanoate aldolase(p-xylene) (EC 4.1.3.43), encoded by dmpG.
- H2O + 2-Hydroxy-5-methyl-cis,cis-muconic semialdehyde -> Formate + H+ + 2-Hydroxy-cis-hex-2,4-dienoate in the cytosol. 2 hydroxymuconic semi aldehyde  p xylene (EC 3.7.1.9), encoded by METFAM1_RS0117165.

Genes: METFAM1_RS0117245, METFAM1_RS0117195, METFAM1_RS0117160, METFAM1_RS0117165, dmpG, dmpE

Subsystem: Aromatic Compounds Degradation, Toluene Pathway